Pathway: Valine, leucine and isoleucine degradation - Sedimentisphaera salicampi
KEGG pathway pbp00280
Organism: Sedimentisphaera salicampi (Prokaryotes > Bacteria > Planctomycetota > Sedimentisphaera)
Genes are placed on KEGG's reference pathway by orthology. The organism may not use every step.
Class: Metabolism > Amino acid metabolism

Reactions:
- L-Leucine <=> 4-Methyl-2-oxopentanoate. L-Leucine + 2-Oxoglutarate <=> 4-Methyl-2-oxopentanoate + L-Glutamate (R01090, EC 2.6.1.42). Catalysed by branched-chain amino acid aminotransferase: ilvE (STSP1_00006).
- Enzyme N6-(dihydrolipoyl)lysine => Enzyme N6-(lipoyl)lysine. Enzyme N6-(dihydrolipoyl)lysine + NAD+ <=> Enzyme N6-(lipoyl)lysine + NADH + H+ (R07618, EC 1.8.1.4). Catalysed by dihydrolipoyl dehydrogenase: lpd (STSP1_01836), pdhD (STSP1_02310).
- 4-Methyl-2-oxopentanoate => 3-Methylbutanoyl-CoA. 4-Methyl-2-oxopentanoate + CoA + 2 Oxidized ferredoxin <=> 3-Methylbutanoyl-CoA + CO2 + 2 Reduced ferredoxin + H+ (R08566, EC 1.2.7.7). Catalysed by 2-oxoisovalerate ferredoxin oxidoreductase alpha subunit: korA_1 (STSP1_01192); 2-oxoisovalerate ferredoxin oxidoreductase beta subunit: korB_1 (STSP1_01193); 2-oxoisovalerate ferredoxin oxidoreductase delta subunit: STSP1_01191.
- L-Valine <=> 3-Methyl-2-oxobutanoic acid. L-Valine + 2-Oxoglutarate <=> 3-Methyl-2-oxobutanoic acid + L-Glutamate (R01214, EC 2.6.1.42). Catalysed by branched-chain amino acid aminotransferase: ilvE.
- 3-Methyl-2-oxobutanoic acid => 2-Methylpropanoyl-CoA. 3-Methyl-2-oxobutanoic acid + CoA + 2 Oxidized ferredoxin <=> 2-Methylpropanoyl-CoA + CO2 + 2 Reduced ferredoxin + H+ (R07160, EC 1.2.7.7). Catalysed by 2-oxoisovalerate ferredoxin oxidoreductase alpha subunit: korA_1; 2-oxoisovalerate ferredoxin oxidoreductase beta subunit: korB_1; 2-oxoisovalerate ferredoxin oxidoreductase delta subunit: STSP1_01191.
- (S)-3-Methyl-2-oxopentanoic acid => (S)-2-Methylbutanoyl-CoA. (S)-3-Methyl-2-oxopentanoic acid + CoA + 2 Oxidized ferredoxin <=> (S)-2-Methylbutanoyl-CoA + CO2 + 2 Reduced ferredoxin + H+ (R08567, EC 1.2.7.7). Catalysed by 2-oxoisovalerate ferredoxin oxidoreductase alpha subunit: korA_1; 2-oxoisovalerate ferredoxin oxidoreductase beta subunit: korB_1; 2-oxoisovalerate ferredoxin oxidoreductase delta subunit: STSP1_01191.
- L-Isoleucine <=> (S)-3-Methyl-2-oxopentanoic acid. L-Isoleucine + 2-Oxoglutarate <=> (S)-3-Methyl-2-oxopentanoic acid + L-Glutamate (R02199, EC 2.6.1.42). Catalysed by branched-chain amino acid aminotransferase: ilvE.

Compounds on the reference map, across all species:
Acetyl-CoA; Thiamin diphosphate; Succinyl-CoA; Propanoyl-CoA; L-Leucine; 3-Methyl-2-oxobutanoic acid; Acetoacetate; L-Valine; 4-Methyl-2-oxopentanoate; Acetoacetyl-CoA; 2-Methyl-3-oxopropanoate; (S)-3-Hydroxy-3-methylglutaryl-CoA; L-Isoleucine; 2-Methylpropanoyl-CoA; (S)-3-Methyl-2-oxopentanoic acid; (S)-Methylmalonyl-CoA; (R)-3-Amino-2-methylpropanoate; (R)-Methylmalonyl-CoA; Methylmalonate; 3-Methylbutanoyl-CoA; 3-Methylcrotonyl-CoA; 3-Methylglutaconyl-CoA; L-3-Aminoisobutanoate; 2-Methylacetoacetyl-CoA; 2-Methylbut-2-enoyl-CoA; 2-Methylprop-2-enoyl-CoA; (2S,3S)-3-Hydroxy-2-methylbutanoyl-CoA; Branched chain fatty acid; 3-Hydroxyisovaleryl-CoA; (S)-3-Hydroxyisobutyryl-CoA; (S)-3-Hydroxyisobutyrate; (S)-Methylmalonate semialdehyde; Enzyme N6-(lipoyl)lysine; Enzyme N6-(dihydrolipoyl)lysine; 3-Methyl-1-hydroxybutyl-ThPP; [Dihydrolipoyllysine-residue (2-methylpropanoyl)transferase] S-(3-methylbutanoyl)dihydrolipoyllysine; 2-Methyl-1-hydroxypropyl-ThPP; [Dihydrolipoyllysine-residue (2-methylpropanoyl)transferase] S-(2-methylpropanoyl)dihydrolipoyllysine; 2-Methyl-1-hydroxybutyl-ThPP; [Dihydrolipoyllysine-residue (2-methylpropanoyl)transferase] S-(2-methylbutanoyl)dihydrolipoyllysine; (S)-2-Methylbutanoyl-CoA; 3-Hydroxyisovalerate

Related pathways:
- Citrate cycle (TCA cycle); Pyrimidine metabolism; Valine, leucine and isoleucine biosynthesis; Propanoate metabolism; Terpenoid backbone biosynthesis
